Coenzyme A biosynthesis in Bacillus zhangzhouensis

Class: Cofactor biosynthesis. Proteins placed by automatic annotation (unreviewed entries).

Sub-pathway: CoA from (R)-pantothenate
Step 1 of 5: pantothenate kinase (EC 2.7.1.33). Genes: coaX (BA70_13020, A0A081L6Q7), coaA (BA70_16150, A0A081LD83)
  (R)-pantothenate + ATP = (R)-4'-phosphopantothenate + ADP + H(+) [RHEA:16373]
Step 3 of 5: phosphopantothenoylcysteine decarboxylase (EC 4.1.1.36); phosphopantothenate--cysteine ligase (CTP) (EC 6.3.2.5). Genes: coaBC (BA70_07455, A0A081LF76)
  N-[(R)-4-phosphopantothenoyl]-L-cysteine + H(+) = (R)-4'-phosphopantetheine + CO2 [RHEA:16793]
  (R)-4'-phosphopantothenate + L-cysteine + CTP = N-[(R)-4-phosphopantothenoyl]-L-cysteine + CMP + diphosphate + H(+) [RHEA:19397]
Step 4 of 5: pantetheine-phosphate adenylyltransferase (EC 2.7.7.3). Genes: coaD (BA70_07840, A0A081LFF0)
  (R)-4'-phosphopantetheine + ATP + H(+) = 3'-dephospho-CoA + diphosphate [RHEA:19801]
Step 5 of 5: dephospho-CoA kinase (EC 2.7.1.24). Genes: coaE (BA70_18930, A0A081LBM9)
  3'-dephospho-CoA + ATP = ADP + CoA + H(+) [RHEA:18245]
